# Fc epsilon RI signaling pathway - Macaca nemestrina (pig-tailed macaque)
KEGG pathway mni04664
Organism: Macaca nemestrina (pig-tailed macaque) (Eukaryotes > Animals > Mammals > Primates)
Projected from a reference pathway through KEGG orthologs, so not all of it need apply to this organism.
Class: Organismal Systems > Immune system

[Interactions and regulation (reference wiring, genes placed by orthology)]
  105489886 [IGH] activates the complex of MS4A2 + FCER1A + FCER1G.
  INPP5D inhibits Phosphatidylinositol-3,4,5-trisphosphate.
  Phosphatidylinositol-3,4,5-trisphosphate binds PLCG1/PLCG2.
  PLCG1/PLCG2 activates D-myo-Inositol 1,4,5-trisphosphate.
  LYN activates MS4A2, FCER1G, BTK and SYK by phosphorylation.
  LYN inhibits FYN.
  BTK activates PLCG1/PLCG2 by phosphorylation.
  FYN activates GAB2 by phosphorylation.
  GAB2 activates PIK3CB group (PIK3CB, PIK3CD, PIK3CA, PIK3R1, PIK3R2, PIK3R3).
  PIK3CB group activates PDPK1 and RAC1/RAC2/RAC3.
  PDPK1 activates AKT3/AKT1/AKT2.
  RAC1/RAC2/RAC3 activates MAP2K4/MAP2K7 and MAP2K3/MAP2K6.
  MAP2K3/MAP2K6 activates MAPK14 group (MAPK14, MAPK13, MAPK11, MAPK12).
  MAP2K4/MAP2K7 activates MAPK10/MAPK9/MAPK8.
  SYK activates PLCG1/PLCG2, PIK3CB group, LCP2, VAV2/VAV1/VAV3 and LAT by phosphorylation.
  SYK activates GAB2.
  SYK binds FCER1G.
  LCP2 activates PLCG1/PLCG2 and VAV2/VAV1/VAV3.
  VAV2/VAV1/VAV3 activates RAC1/RAC2/RAC3.
  LAT activates GRB2.
  GRB2 activates SOS1/SOS2.
  SOS1/SOS2 activates HRAS/KRAS/NRAS.
  HRAS/KRAS/NRAS activates RAF1.
  RAF1 activates MAP2K1/MAP2K2.
  MAP2K1/MAP2K2 activates MAPK1/MAPK3 by phosphorylation.
  MAPK1/MAPK3 activates PLA2G4C group (PLA2G4C, PLA2G4A, PLA2G4F, PLA2G4D, PLA2G4E, PLA2G4B).
  PLA2G4C group activates Arachidonate.
  105489886 [IGH] activates the complex of FCER1G + MS4A2 + FCER1A.

[Genes]
  ALOX5 (105486634): arachidonate 5-lipoxygenase [K00461; EC 1.13.11.34]
  PIK3CB (105469947): phosphatidylinositol 4,5-bisphosphate 3-kinase catalytic subunit beta isoform isoform X1 [K00922; EC 2.7.1.153]
  PIK3CD (105478978): phosphatidylinositol 4,5-bisphosphate 3-kinase catalytic subunit delta isoform isoform X1 [K00922; EC 2.7.1.153]
  PIK3CA (105489973): phosphatidylinositol 4,5-bisphosphate 3-kinase catalytic subunit alpha isoform [K00922; EC 2.7.1.153]
  PLCG1 (105496357): 1-phosphatidylinositol 4,5-bisphosphate phosphodiesterase gamma-1 isoform X1 [K01116; EC 3.1.4.11]
  PIK3R1 (105475205): phosphatidylinositol 3-kinase regulatory subunit alpha isoform X1 [K02649]
  PIK3R2 (105488082): LOW QUALITY PROTEIN: phosphatidylinositol 3-kinase regulatory subunit beta [K02649]
  PIK3R3 (105494953): LOW QUALITY PROTEIN: phosphatidylinositol 3-kinase regulatory subunit gamma [K02649]
  PRKCA (105469029): protein kinase C alpha type isoform X1 [K02677; EC 2.7.11.13]
  HRAS (105494134): GTPase HRas isoform X1 [K02833]
  INPP5D (105473898): phosphatidylinositol 3,4,5-trisphosphate 5-phosphatase 1 [K03084; EC 3.1.3.86]
  SOS1 (105465416): son of sevenless homolog 1 [K03099]
  SOS2 (105481847): LOW QUALITY PROTEIN: son of sevenless homolog 2 [K03099]
  TNF (105497642): tumor necrosis factor isoform X2 [K03156]
  GRB2 (105469160): growth factor receptor-bound protein 2 [K04364]
  RAF1 (105477727): RAF proto-oncogene serine/threonine-protein kinase isoform X1 [K04366; EC 2.7.11.1]
  MAP2K1 (105488275): dual specificity mitogen-activated protein kinase kinase 1 [K04368; EC 2.7.12.2]
  MAP2K2 (105485357): dual specificity mitogen-activated protein kinase kinase 2 isoform X1 [K04369; EC 2.7.12.2]
  MAPK1 (105480656): LOW QUALITY PROTEIN: mitogen-activated protein kinase 1 [K04371; EC 2.7.11.24]
  MAPK3 (105482882): mitogen-activated protein kinase 3 [K04371; EC 2.7.11.24]
  RAC1 (105497946): ras-related C3 botulinum toxin substrate 1 isoform X1 [K04392]
  MAP2K4 (105473552): dual specificity mitogen-activated protein kinase kinase 4 isoform X1 [K04430; EC 2.7.12.2]
  MAP2K7 (105481345): LOW QUALITY PROTEIN: dual specificity mitogen-activated protein kinase kinase 7 [K04431; EC 2.7.12.2]
  MAP2K3 (105493311): dual specificity mitogen-activated protein kinase kinase 3 isoform X1 [K04432; EC 2.7.12.2]
  MAP2K6 (105469063): dual specificity mitogen-activated protein kinase kinase 6 isoform X1 [K04433; EC 2.7.12.2]
  MAPK10 (105479668): mitogen-activated protein kinase 10 isoform X1 [K04440; EC 2.7.11.24]
  MAPK9 (105484084): mitogen-activated protein kinase 9 [K04440; EC 2.7.11.24]
  MAPK8 (105486663): mitogen-activated protein kinase 8 isoform X1 [K04440; EC 2.7.11.24]
  MAPK14 (105474512): mitogen-activated protein kinase 14 isoform X1 [K04441; EC 2.7.11.24]
  MAPK13 (105474514): mitogen-activated protein kinase 13 isoform X1 [K04441; EC 2.7.11.24]
  MAPK11 (105489757): mitogen-activated protein kinase 11 [K04441; EC 2.7.11.24]
  MAPK12 (105489758): mitogen-activated protein kinase 12 isoform X1 [K04441; EC 2.7.11.24]
  AKT3 (105474669): RAC-gamma serine/threonine-protein kinase isoform X1 [K04456; EC 2.7.11.1]
  AKT1 (105489842): RAC-alpha serine/threonine-protein kinase [K04456; EC 2.7.11.1]
  AKT2 (105495343): RAC-beta serine/threonine-protein kinase isoform X1 [K04456; EC 2.7.11.1]
  IL3 (105467189): interleukin-3 [K04736]
  CSF2 (105467187): granulocyte-macrophage colony-stimulating factor [K05427]
  IL5 (105467174): interleukin-5 [K05428]
  IL4 (105467168): interleukin-4 isoform X1 [K05430]
  IL13 (105467171): interleukin 13 [K05435]
  FYN (105492092): tyrosine-protein kinase Fyn isoform X1 [K05703; EC 2.7.10.2]
  VAV2 (105471878): guanine nucleotide exchange factor VAV2 isoform X1 [K05730]
  VAV1 (105484575): proto-oncogene vav [K05730]
  VAV3 (105489209): guanine nucleotide exchange factor VAV3 isoform X1 [K05730]
  LYN (105482277): tyrosine-protein kinase Lyn isoform X1 [K05854; EC 2.7.10.2]
  SYK (105498823): tyrosine-protein kinase SYK [K05855; EC 2.7.10.2]
  PLCG2 (105491204): 1-phosphatidylinositol 4,5-bisphosphate phosphodiesterase gamma-2 isoform X1 [K05859; EC 3.1.4.11]
  PDPK1 (105485792): 3-phosphoinositide-dependent protein kinase 1 isoform X3 [K06276; EC 2.7.11.1]
  105489886: immunoglobulin heavy variable 4-4 [K06856]
  LCP2 (105480850): lymphocyte cytosolic protein 2 [K07361]
  LAT (105482859): linker for activation of T-cells family member 1 isoform X1 [K07362]
  BTK (105499313): tyrosine-protein kinase BTK isoform X1 [K07370; EC 2.7.10.2]
  KRAS (105492133): GTPase KRas isoform X1 [K07827]
  NRAS (105479146): GTPase NRas [K07828]
  RAC2 (105464493): ras-related C3 botulinum toxin substrate 2 [K07860]
  RAC3 (105469394): ras-related C3 botulinum toxin substrate 3 [K07861]
  FCER1G (105498208): high affinity immunoglobulin epsilon receptor subunit gamma [K07983]
  FCER1A (105498140): high affinity immunoglobulin epsilon receptor subunit alpha [K08089]
  MS4A2 (105464614): high affinity immunoglobulin epsilon receptor subunit beta isoform X2 [K08090]
  GAB2 (105468810): GRB2-associated-binding protein 2 isoform X1 [K08091]
  PLA2G4C (105478690): cytosolic phospholipase A2 gamma [K16342; EC 3.1.1.4]
  PLA2G4A (105484603): cytosolic phospholipase A2 isoform X1 [K16342; EC 3.1.1.4]
  PLA2G4F (105491717): cytosolic phospholipase A2 zeta isoform X1 [K16342; EC 3.1.1.4]
  PLA2G4D (105491721): cytosolic phospholipase A2 delta isoform X1 [K16342; EC 3.1.1.4]
  PLA2G4E (105491749): cytosolic phospholipase A2 epsilon isoform X1 [K16342; EC 3.1.1.4]
  PLA2G4B (105493178): cytosolic phospholipase A2 beta [K16342; EC 3.1.1.4]
  ALOX5AP (105485967): arachidonate 5-lipoxygenase-activating protein [K20735]
